Flagellar assembly - Methylotenera versatilis
KEGG pathway meh02040
Organism: Methylotenera versatilis (Prokaryotes > Bacteria > Betaproteobacteria > Methylotenera)
Derived from the reference map by orthology, which does not show that the pathway is active here.
Class: Cellular Processes > Cell motility

Genes:
M301_1001: flagellar hook-basal body complex subunit FliE [K02408]
M301_1002: flagellar M-ring protein FliF [K02409]
M301_1003: flagellar motor switch protein FliG [K02410]
M301_1004: Flagellar assembly protein FliH/Type III secretion system HrpE [K02411]
M301_1005: flagellar protein export ATPase FliI [K02412; EC 7.4.2.8]
M301_1006: flagellar export protein FliJ [K02413]
M301_1007: flagellar hook-length control protein [K02414]
M301_1008: flagellar basal body-associated protein FliL [K02415]
M301_1009: flagellar motor switch protein FliM [K02416]
M301_1010: flagellar motor switch protein FliN [K02417]
M301_1011: flagellar biosynthetic protein FliO [K02418]
M301_1012: flagellar biosynthetic protein FliP [K02419]
M301_1013: flagellar biosynthetic protein FliQ [K02420]
M301_1014: flagellar biosynthetic protein FliR [K02421]
M301_1695: flagellar biosynthesis protein FlhA [K02400]
M301_1694: flagellar biosynthetic protein FlhB [K02401]
M301_1704: flagella basal body P-ring formation protein FlgA [K02386]
M301_1705: flagellar basal-body rod protein FlgB [K02387]
M301_1706: flagellar basal-body rod protein FlgC [K02388]
M301_1707: flagellar hook capping protein [K02389]
M301_1708: fagellar hook-basal body protein [K02390]
M301_1709: flagellar basal-body rod protein FlgF [K02391]
M301_1710: flagellar basal-body rod protein FlgG [K02392]
M301_1711: flagellar L-ring protein [K02393]
M301_1712: flagellar P-ring protein [K02394]
M301_1713: flagellar rod assembly protein/muramidase FlgJ [K02395]
M301_1714: flagellar hook-associated protein FlgK [K02396]
M301_1715: flagellar hook-associated protein 3 [K02397]
M301_0994: flagellin domain protein [K02406]
M301_0996: flagellar hook-associated 2 domain protein [K02407]
M301_0997: flagellar protein FliS [K02422]
M301_0998: putative flagellar synthesis (flagellar regulon) [K02423]
M301_1690: flagellar motor protein MotA [K02556]
M301_1699: MotA/TolQ/ExbB proton channel [K02556]
M301_1689: OmpA/MotB domain protein [K02557]
M301_1700: OmpA/MotB domain protein [K02557]
M301_1703: anti-sigma-28 factor, FlgM [K02398]
M301_1702: FlgN family protein [K02399]
M301_2489: RNA polymerase, sigma 70 subunit, RpoD [K03086]
M301_1693: flagellar transcriptional activator [K02403]
M301_1692: flagellar transcriptional activator FlhC [K02402]
M301_0230: RNA polymerase, sigma 54 subunit, RpoN [K03092]
M301_1698: RNA polymerase, sigma 28 subunit, FliA/WhiG subfamily [K02405]
